# Vesicle trafficking > post-Golgi trafficking > vesicle tethering > TRAPP-III-complex-specific components > component TRAPPC12

Organism: Petunia axillaris
Source: MapMan bin assignment (PLAZA 5.0)

Genes assigned to this bin (1):
- Peaxi162Scf00295g00033

Identifier: 22.3.4.7.3
Parent bin: Vesicle trafficking > post-Golgi trafficking > vesicle tethering > TRAPP-III-complex-specific components
